Organism: Epilithonimonas zeae. Proteins placed by automatic annotation (unreviewed entries).

Sub-pathway: FMN from riboflavin (ATP route)
Step 1 of 1: riboflavin kinase (EC 2.7.1.26); FAD synthase (EC 2.7.7.2). Genes: SAMN05444409_1378 (A0A1N6FNL9)
  riboflavin + ATP = FMN + ADP + H(+) [RHEA:14357]
  FMN + ATP + H(+) = FAD + diphosphate [RHEA:17237]

Pathway: FMN biosynthesis (cofactor biosynthesis) in Epilithonimonas zeae.
